Organism: Mus musculus (translated from human by orthology)

Regulation collected from pathway and interaction resources:
1. Binding partners, no direction known: Arpc4 [HuRI, IntAct; PMID 25416956, 31515488, 32296183]; Gorasp2 [HuRI, IntAct; PMID 25416956, 29892012, 32296183]; Ntaq1 [HuRI, IntAct; PMID 25416956, 31515488, 32296183]; Pnma1 [HuRI, IntAct; PMID 25416956, 32296183]; [this gene product] [HuRI, IntAct; PMID 25416956, 32296183]; Rad23b [HuRI, IntAct; PMID 25416956, 32296183]; Zmynd19 [HuRI, IntAct; PMID 25416956, 32296183]

Target: Pnma5
Identifier: Q5DTT8
Protein name: Paraneoplastic antigen-like protein 5